Vancomycin resistance - Thauera chlorobenzoica
KEGG pathway tcl01502
Organism: Thauera chlorobenzoica (Prokaryotes > Bacteria > Betaproteobacteria > Thauera)
The steps and any description are KEGG's general ones. This genome's genes are matched to them by orthology.
Class: Human Diseases > Drug resistance: antimicrobial

Genes
Tchl_0870: D-alanine--D-alanine ligase [K01921; EC 6.3.2.4]
Tchl_0258: alanine racemase [K01775; EC 5.1.1.1]
Tchl_0864: UDP-N-acetylmuramoylalanyl-D-glutamyl-2,6-diaminopimelate--D-alanyl-D-alanine ligase [K01929; EC 6.3.2.10]
Tchl_0865: Phospho-N-acetylmuramoyl-pentapeptide-transferase [K01000; EC 2.7.8.13]
Tchl_0868: UDP-N-acetylglucosamine--N-acetylmuramyl-(pentapeptide) pyrophosphoryl-undecaprenol N-acetylglucosamine transferase [K02563; EC 2.4.1.227]
